# Protein homeostasis > proteolysis > serine-type peptidase activities > chloroplast Clp-type protease complex > proteolytic core component ClpP1/3-6

Organism: Chenopodium quinoa
Source: MapMan bin assignment (PLAZA 5.0)

Genes assigned to this bin (9):
- AUR62023253
- LOC110736492 (ATP-dependent Clp protease proteolytic subunit 5, chloroplastic-like)
- LOC110698487 (ATP-dependent Clp protease proteolytic subunit 6, chloroplastic-like)
- LOC110705063 (ATP-dependent Clp protease proteolytic subunit 6, chloroplastic-like)
- LOC110732678 (ATP-dependent Clp protease proteolytic subunit 4, chloroplastic-like)
- AUR62023207
- LOC110688427 (ATP-dependent Clp protease proteolytic subunit 6, chloroplastic-like)
- LOC110701172 (ATP-dependent Clp protease proteolytic subunit 5, chloroplastic-like)
- AUR62027320

Identifier: 19.4.2.9.1
Parent bin: Protein homeostasis > proteolysis > serine-type peptidase activities > chloroplast Clp-type protease complex
